UDP-N-acetyl-alpha-D-glucosamine biosynthesis in Altericroceibacterium spongiae

Class: Nucleotide-sugar biosynthesis. Proteins placed by automatic annotation (unreviewed entries).

Sub-pathway: UDP-N-acetyl-alpha-D-glucosamine from N-acetyl-alpha-D-glucosamine 1-phosphate
Step 1 of 1: UDP-N-acetylglucosamine diphosphorylase (EC 2.7.7.23); glucosamine-1-phosphate N-acetyltransferase (EC 2.3.1.157). Genes: glmU (D6851_01455, A0A420ES77)
  N-acetyl-alpha-D-glucosamine 1-phosphate + UTP + H(+) = UDP-N-acetyl-alpha-D-glucosamine + diphosphate [RHEA:13509]
  alpha-D-glucosamine 1-phosphate + acetyl-CoA = N-acetyl-alpha-D-glucosamine 1-phosphate + CoA + H(+) [RHEA:13725]
